Transferases: acyltransferases (EC 2.3) in the metabolic network bigg_Recon3D of Homo sapiens (Human)

- Gamma-glutamyltransferase 5 (GGT5r): leukotriene C4 + H2O <=> leukotriene D4 + L-glutamate [endoplasmic reticulum]. Genes: GGT5. EC 2.3.2.2, 3.4.19.14
- (5-Glutamyl)-peptide:amino-acid 5-glutamyltransferase Arachidonic acid metabolism (r0641): leukotriene C4 + H2O <=> leukotriene D4 + L-glutamate [cytoplasm]. Genes: 102724197_AT1 or (102724197_AT1 and GGTLC2) or GGT1 or (GGT1 and GGTLC2) or GGT2P or (GGT2P and GGTLC2) or GGT5 or (GGT5 and GGTLC2) or GGT6 or (GGT6 and GGTLC2) or GGT7 or (GGT7 and GGTLC2) or GGTLC1 or (GGTLC1 and GGTLC2). EC 2.3.2.2, 3.4.19.14
- Gamma-glutamyltransferase (GGT6): Leukotriene F4 cytosol + H2O <=> leukotriene E4 + L-glutamate [cytoplasm]. EC 2.3.2.-
- Gamma glutamyltransferase (GGTAe2): L-cysteinylglycine + L-glutamate <=> glutathione + H2O [extracellular region]. Genes: 102724197_AT1 or (102724197_AT1 and GGTLC2) or GGT1 or (GGT1 and GGTLC2) or GGT2P or (GGT2P and GGTLC2) or GGT5 or (GGT5 and GGTLC2) or GGT6 or (GGT6 and GGTLC2) or GGT7 or (GGT7 and GGTLC2) or GGTLC1 or (GGTLC1 and GGTLC2). EC 2.3.2.2, 3.4.19.13
- Glutathione hydralase (periplasmic) (GTHRDH_syn): L-cysteinylglycine + L-glutamate <=> glutathione + H2O [cytoplasm]. Genes: 102724197_AT1 or (102724197_AT1 and GGTLC2) or GGT1 or (GGT1 and GGTLC2) or GGT2P or (GGT2P and GGTLC2) or GGT5 or (GGT5 and GGTLC2) or GGT6 or (GGT6 and GGTLC2) or GGT7 or (GGT7 and GGTLC2) or GGTLC1 or (GGTLC1 and GGTLC2). EC 2.3.2.2, 3.4.19.13
- Palmitoyl-CoA:L-carnitine O-palmitoyltransferase Fatty acid metabolism (r0438): (R)-carnitine + (9Z,12Z)-octadecadienoyl-CoA => CoA + O-linoleyl-L-carnitine [endoplasmic reticulum]. Genes: CPT1A and CPT2. EC 2.3.1.21
- Palmitoyl-CoA:L-carnitine O-palmitoyltransferase Fatty acid metabolism (r0440): (R)-carnitine + (9Z,12Z)-octadecadienoyl-CoA => CoA + O-linoleyl-L-carnitine [peroxisome]. Genes: CPT1A and CPT2. EC 2.3.1.21
- Carnitine O-palmitoyltransferase (LNLCCPT1): (R)-carnitine + (9Z,12Z)-octadecadienoyl-CoA <=> CoA + O-linoleyl-L-carnitine [cytoplasm]. Genes: CPT1C or CPT1A or CPT1B. EC 2.3.1.21
- Carnitine transferase (LNLCCPT2): (R)-carnitine + (9Z,12Z)-octadecadienoyl-CoA <=> CoA + O-linoleyl-L-carnitine [mitochondrion]. Genes: CPT2. EC 2.3.1.21
- RE3103 (RE3103C): (6Z,9Z,12Z)-octadecatrienoyl-CoA + malonyl-CoA + H(+) => CoA + CO2 + 3-oxo-(8Z,11Z,14Z)-eicosatrienoyl-CoA [cytoplasm]. Genes: ELOVL2 or ELOVL5 or ELOVL6 or ELOVL4. EC 2.3.1
- RE3110 (RE3110C): (6Z,9Z,12Z,15Z)-octadecatetraenoyl-CoA + malonyl-CoA + H(+) => CoA + CO2 + 3-oxo-(8Z,11Z,14Z,17Z)-eicosatetraenoyl-CoA [cytoplasm]. Genes: ELOVL2 or ELOVL5 or ELOVL6 or ELOVL4. EC 2.3.1
- RE3120 (RE3120C): (5Z,8Z,11Z,14Z,17Z)-eicosapentaenoyl-CoA + malonyl-CoA + H(+) => CoA + CO2 + 3-oxo-(7Z,10Z,13Z,16Z,19Z)-docosapentaenoyl-CoA [cytoplasm]. Genes: ELOVL2 or ELOVL5 or ELOVL6 or ELOVL4. EC 2.3.1
- RE3151 (RE3151C): (5Z,8Z,11Z,14Z)-eicosatetraenoyl-CoA + malonyl-CoA + H(+) => CoA + CO2 + (7Z,10Z,13Z,16Z)-3-oxodocosatetraenoyl-CoA [cytoplasm]. Genes: ELOVL2 or ELOVL5 or ELOVL6 or ELOVL4. EC 2.3.1
- RE3161 (RE3161C): malonyl-CoA + H(+) + (9Z,12Z)-octadecadienoyl-CoA => CoA + CO2 + (11Z,14Z)-3-oxoicosa-11,14-dienoyl-CoA [cytoplasm]. Genes: ELOVL2 or ELOVL5 or ELOVL6 or ELOVL4. EC 2.3.1.199
- RE3224 (RE3224C): (9Z)-octadecenoyl-CoA + malonyl-CoA + H(+) => CoA + CO2 + 3-oxo-(11Z)-eicosenoyl-CoA [cytoplasm]. Genes: ELOVL2 or ELOVL5 or ELOVL6 or ELOVL4. EC 2.3.1.199
- RE3225 (RE3225C): (11Z)-eicosenoyl-CoA + malonyl-CoA + H(+) => CoA + CO2 + 3-oxo-(13Z)-docosenoyl-CoA [cytoplasm]. Genes: ELOVL2 or ELOVL5 or ELOVL6 or ELOVL4. EC 2.3.1.199
- RE3226 (RE3226C): (13Z)-docosenoyl-CoA + malonyl-CoA + H(+) => CoA + CO2 + 3-oxo-(15Z)-tetracosenoyl-CoA [cytoplasm]. Genes: ELOVL2 or ELOVL5 or ELOVL6 or ELOVL4. EC 2.3.1.199
- Palmitoyl Coenzyme A:L-Carnitine O-Palmitoyltransferase (r0433_1): CoA + O-malonyl-L-carnitine => (R)-carnitine + malonyl-CoA + H(+) [peroxisome]. Genes: CPT1A and CPT2. EC 2.3.1.21
- Palmitoyl Coenzyme A:L-Carnitine O-Palmitoyltransferase (r0431_1): (R)-carnitine + malonyl-CoA + H(+) <=> CoA + O-malonyl-L-carnitine [cytoplasm]. Genes: CPT1A and CPT2. EC 2.3.1.21
- Palmitoyl Coenzyme A:L-Carnitine O-Palmitoyltransferase (r0432_1): (R)-carnitine + malonyl-CoA + H(+) <=> CoA + O-malonyl-L-carnitine [mitochondrion]. Genes: CPT1A and CPT2. EC 2.3.1.21
- (5-Glutamyl)-peptide:amino-acid 5-glutamyltransferase Cyanoamino acid metabolism (r0648): 3-cyano-L-alanine + H(+) + L-glutamate => gamma-glutamyl-beta-cyanoalanine + H2O [extracellular region]. Genes: 102724197_AT1 or (102724197_AT1 and GGTLC2) or GGT1 or (GGT1 and GGTLC2) or GGT2P or (GGT2P and GGTLC2) or GGT5 or (GGT5 and GGTLC2) or GGT6 or (GGT6 and GGTLC2) or GGT7 or (GGT7 and GGTLC2) or GGTLC1 or (GGTLC1 and GGTLC2). EC 2.3.2.2
- (5-Glutamyl)-Peptide:Amino-Acid 5-Glutamyltransferase Cyanoamino Acid Metabolism (r0649_1): 3-cyano-L-alanine + H(+) + L-glutamate => gamma-glutamyl-beta-aminopropiononitrile + CO2 + H2O [extracellular region]. Genes: 102724197_AT1 or (102724197_AT1 and GGTLC2) or GGT1 or (GGT1 and GGTLC2) or GGT2P or (GGT2P and GGTLC2) or GGT5 or (GGT5 and GGTLC2) or GGT6 or (GGT6 and GGTLC2) or GGT7 or (GGT7 and GGTLC2) or GGTLC1 or (GGTLC1 and GGTLC2). EC 2.3.2.2
- EC:2.3.1.26 (r1165): (2E)-hexadecenoyl-CoA + cholesterol => CoA + cholesteryl (9Z)-hexadecenoate [endoplasmic reticulum]. Genes: SOAT1 or SOAT2. EC 2.3.1.26
- EC:2.3.1.26 (r1168): cholesterol + (9Z,12Z)-octadecadienoyl-CoA => CoA + cholesteryl (9Z,12Z)-octadecadienoate [endoplasmic reticulum]. Genes: SOAT1 or SOAT2. EC 2.3.1.26
- EC:2.3.1.26 (r1169): (6Z,9Z,12Z)-octadecatrienoyl-CoA + cholesterol => CoA + (9Z,12Z,15Z-octadecatrienoyl)-cholesterol [endoplasmic reticulum]. Genes: SOAT1 or SOAT2. EC 2.3.1.26
- EC:2.3.1.26 (r1170): (6Z,9Z,12Z)-octadecatrienoyl-CoA + cholesterol => CoA + Cholesterol-ester-gla [endoplasmic reticulum]. Genes: SOAT1 or SOAT2. EC 2.3.1.26
- Very-Long-Chain 3-Oxoacyl Coenzyme A Synthase (HMR_2395): (7Z,10Z,13Z,16Z)-docosatetraenoyl-CoA + malonyl-CoA + H(+) => (9Z,12Z,15Z,18Z)-3-oxotetracosatetraenoyl-CoA + CoA + CO2 [cytoplasm]. Genes: ELOVL2 or ELOVL5 or ELOVL6 or ELOVL1 or ELOVL3 or ELOVL4 or ELOVL7. EC 2.3.1
- Succinyl Coenzyme A:Glycine C-Succinyl-Transferase (Decarboxylating) (r0517): CO2 + 5-aminolevulinate <=> 2-amino-3-oxoadipic acid [mitochondrion]. Genes: ALAS1 or ALAS2. EC 2.3.1.37
- Glutaryl-CoA:dihydrolipoamide S-succinyltransferase Lysine degradation (r0557): CoA + S(8)-glutaryldihydrolipoamide => glutaryl-CoA + (R)-dihydrolipoamide + H(+) [mitochondrion]. Genes: DLST. EC 2.3.1.61
- (S)-3-Hydroxy-3-methylglutaryl-CoA acetoacetyl-CoA-lyase (CoA-acetylating) Synthesis and degradation of ketone bodies / Valine, leucine and isoleucine degradation / Butanoate metabolism (r0463): acetoacetyl-CoA + acetyl-CoA + H2O <=> (3S)-3-hydroxy-3-methylglutaryl-CoA + CoA + H(+) [peroxisome]. Genes: HMGCS1. EC 2.3.3.10
- Hydroxymethylglutaryl CoA synthase (HMGCOAS): acetoacetyl-CoA + acetyl-CoA + H2O <=> (3S)-3-hydroxy-3-methylglutaryl-CoA + CoA + H(+) [cytoplasm]. Genes: HMGCS1. EC 2.3.3.10
- Hydroxymethylglutaryl CoA synthase mitochondrial (HMGCOASm): acetoacetyl-CoA + acetyl-CoA + H2O <=> (3S)-3-hydroxy-3-methylglutaryl-CoA + CoA + H(+) [mitochondrion]. Genes: HMGCS2. EC 2.3.3.10
- Very-Long-Chain 3-Oxoacyl Coenzyme A Synthase (HMR_2211): malonyl-CoA + H(+) + docosanoyl-CoA => 3-oxotetracosanoyl-CoA + CoA + CO2 [cytoplasm]. Genes: ELOVL2 or ELOVL5 or ELOVL6 or ELOVL1 or ELOVL3 or ELOVL4 or ELOVL7. EC 2.3.1.199
- Peroxisomal thiolase 2 (SCPx): 3alpha,7alpha,12alpha-trihydroxy-24-oxo-5beta-cholestan-26-oyl-CoA + CoA => choloyl-CoA + propanoyl-CoA [peroxisome]. Genes: SCP2. EC 2.3.1.16, 2.3.1.176
- Propanoyl Coenzyme A C-Acyltransferase (HMR_1653): 3alpha,7alpha,12alpha-trihydroxy-24-oxo-5beta-cholestan-26-oyl-CoA + CoA => choloyl-CoA + propanoyl-CoA [mitochondrion]. Genes: ACAA1 or MYO5B or SCP2. EC 2.3.1.16, 2.3.1.176
- Acetyl-CoA:aralkylamine N-acetyltransferase (SRTNACT): acetyl-CoA + serotonin => CoA + H(+) + N-acetylserotonin [cytoplasm]. Genes: AANAT. EC 2.3.1.87
- Bile acid Coenzyme A: amino acid N-acyltransferase (BAAT1x): choloyl-CoA + glycine => CoA + glycocholate + H(+) [peroxisome]. Genes: BAAT. EC 2.3.1.65
- Choloyl-CoA:glycine N-choloyltransferase Bile acid biosynthesis / Taurine and hypotaurine metabolism (r0629): choloyl-CoA + glycine <=> CoA + glycocholate + H(+) [cytoplasm]. Genes: BAAT. EC 2.3.1.65
- Bile acid Coenzyme A: amino acid N-acyltransferase (BAAT2x): choloyl-CoA + taurine => taurocholate + CoA + H(+) [peroxisome]. Genes: BAAT. EC 2.3.1.65
- Choloyl-CoA:glycine N-choloyltransferase Bile acid biosynthesis / Taurine and hypotaurine metabolism (r0630): choloyl-CoA + taurine <=> taurocholate + CoA + H(+) [cytoplasm]. Genes: BAAT. EC 2.3.1.65
- Acetyl Coenzyme A C-Acyltransferase (HMR_3101): 3-oxohexanoyl-CoA + CoA => acetyl-CoA + butanoyl-CoA [peroxisome]. Genes: ACAA1 or MYO5B. EC 2.3.1.16, 2.3.1.9
- Acetyl Coenzyme A:Acetyl Coenzyme A C-Acetyltransferase (r0287): 3-oxohexanoyl-CoA + CoA => acetyl-CoA + butanoyl-CoA [mitochondrion]. Genes: (HADHB and ACAA1) or (HADHB and ACAA2). EC 2.3.1.16, 2.3.1.9
- Bile acid Coenzyme A: amino acid N-acyltransferase (BAAT5x): CoA + Taurochenodeoxycholate <=> chenodeoxycholoyl-CoA + taurine [peroxisome]. Genes: BAAT. EC 2.3.1.65
- Bile Acid-CoA:Amino Acid N-Acyltransferase (RE1845C): CoA + Taurochenodeoxycholate <=> chenodeoxycholoyl-CoA + taurine [cytoplasm]. Genes: BAAT. EC 2.3.1.65
- Carnitine O-Acetyltransferase (HMR_2819): octadecanoyl-CoA + (R)-carnitine <=> O-octadecanoyl-(R)-carnitine + CoA [endoplasmic reticulum]. Genes: CRAT. EC 2.3.1.21
- Carnitine O-stearoyl transferase (C180CPT1): octadecanoyl-CoA + (R)-carnitine <=> O-octadecanoyl-(R)-carnitine + CoA [cytoplasm]. Genes: CPT1C or CPT1A or CPT1B. EC 2.3.1.21
- Carnitine O-stearoyl transferase (C180CPT2): octadecanoyl-CoA + (R)-carnitine <=> O-octadecanoyl-(R)-carnitine + CoA [mitochondrion]. Genes: CPT2. EC 2.3.1.21
- Acyl Coenzyme A:Cholesterol O-Acyltransferase (HMR_3654): (13Z)-docosenoyl-CoA + cholesterol => CoA + cholest-5-en-3b-yl (13Z-docosenoate) [endoplasmic reticulum]. Genes: SOAT1 or SOAT2. EC 2.3.1.26
- Propanoyl Coenzyme A:Acetyl Coenzyme A C-Acyltransferase Bile Acid Biosynthesis (r0698): propanoyl-CoA + chenodeoxycholoyl-CoA => CoA + (25R)-3alpha,7alpha-dihydroxy-5beta-cholestan-26-oyl-CoA + H2O [peroxisome]. Genes: (HADHB and ACAA1) or (HADHB and ACAA2). EC 2.3.1.16
- Esterification of Butyrylcoa to Butyrylcarnitine for Transport (C4x): butanoyl-CoA + (R)-carnitine <=> CoA + O-butanoyl-(R)-carnitine [peroxisome]. Genes: CROT. EC 2.3.1.7
- Production of butyrylcarnitine (C40CPT1): butanoyl-CoA + (R)-carnitine <=> CoA + O-butanoyl-(R)-carnitine [cytoplasm]. Genes: CPT1C or CPT1A or CPT1B. EC 2.3.1.7
- Transport of butyryl carnitine in the mitochondrial matrix for final hydrolysis (C4CRNCPT2): butanoyl-CoA + (R)-carnitine <=> CoA + O-butanoyl-(R)-carnitine [mitochondrion]. Genes: CPT2. EC 2.3.1.7
- Glycine C-acetyltransferase (GLYATm): acetyl-CoA + glycine <=> (2S)-2-amino-3-oxobutanoate + CoA [mitochondrion]. Genes: GCAT. EC 2.3.1.29
- Phenylacetyl-CoA:L-glutamine alpha-N-phenylacetyltransferase (PHACCOAGLNAC): phenylacetyl-CoA + L-glutamine => CoA + H(+) + N(2)-phenylacetyl-L-glutamine [cytoplasm]. EC 2.3.1.14
- Glycine N-Acyltransferase, Phenylacetate (PHACGLYc): phenylacetyl-CoA + glycine => CoA + H(+) + phenylacetylglycine [cytoplasm]. EC 2.3.1.13, 2.3.1.192
- Glycine N-phenylacetyltransferase (PHACCOAGLYACm): phenylacetyl-CoA + glycine <=> CoA + H(+) + phenylacetylglycine [mitochondrion]. Genes: GLYAT. EC 2.3.1.13
- Putrescine acetyltransferase (PTRCAT1): acetyl-CoA + putrescine => N-acetylputrescine + CoA + H(+) [cytoplasm]. Genes: SAT1 or SAT2. EC 2.3.1.57
- RE0565 (RE0565C): octadecanoyl-CoA + malonyl-CoA + H(+) => 3-oxoeicosanoyl-CoA + CoA + CO2 [cytoplasm]. Genes: ELOVL2 or ELOVL5 or ELOVL6 or ELOVL4. EC 2.3.1.199
- RE0569 (RE0569E): eicosanoyl-CoA + malonyl-CoA + H(+) => 3-oxodocosanoyl-CoA + CoA + CO2 [extracellular region]. Genes: LOXL2. EC 2.3.1.199
- RE0569 (RE0569C): eicosanoyl-CoA + malonyl-CoA + H(+) => 3-oxodocosanoyl-CoA + CoA + CO2 [cytoplasm]. Genes: ELOVL2 or ELOVL5 or ELOVL6 or ELOVL4. EC 2.3.1.199
- Amino-Acid N-Acetyltransferase (RE2030M): acetyl-CoA + L-methionine <=> CoA + H(+) + N-acetyl-L-methionine [mitochondrion]. Genes: NAGS. EC 2.3.1.1
- Glycine N-Acyltransferase (RE2427M): 3-methylbutanoyl-CoA + glycine <=> CoA + N-isovalerylglycine [mitochondrion]. Genes: GLYAT. EC 2.3.1.13
- Serine C palmitoyltransferase (SERPT): hexadecanoyl-CoA + H(+) + L-serine => CoA + CO2 + 3-oxosphinganine [cytoplasm]. Genes: SPTLC1 and SPTLC2 and SPTLC3. EC 2.3.1.50
- Spermidine acetyltransferase (SPMDAT1): acetyl-CoA + spermidine <=> CoA + H(+) + N(1)-acetylspermidine [cytoplasm]. EC 2.3.1.57
- Spermidine acetyltransferase (N8) (SPMDAT2): acetyl-CoA + spermidine <=> CoA + N(8)-acetylspermidine + H(+) [cytoplasm]. EC 2.3.1.57
- EC:2.3.1.26 (r1164): hexadecanoyl-CoA + cholesterol => CoA + cholesteryl hexadecanoate [endoplasmic reticulum]. Genes: SOAT1 or SOAT2. EC 2.3.1.26
- EC:2.3.1.26 (r1167): (9Z)-octadecenoyl-CoA + cholesterol => CoA + cholesteryl (9Z-octadecenoate) [endoplasmic reticulum]. Genes: SOAT1 or SOAT2. EC 2.3.1.26
- EC:2.3.1.26 (r1171): (5Z,8Z,11Z,14Z)-eicosatetraenoyl-CoA + cholesterol => cholesteryl (5Z,8Z,11Z,14Z)-eicosatetraenoate + CoA [endoplasmic reticulum]. Genes: SOAT1 or SOAT2. EC 2.3.1.26
- Hippurate (Benzoylglycinate) Formation (BGLYFm): benzoyl-CoA + glycine => CoA + N-benzoylglycine + H(+) [mitochondrion]. EC 2.3.1.71
- 4, 8, 12-Trimethyltridecanoyl Coenzyme A:Propanoyl Coenzyme A C2-4, 8, 12-Trimethyltridecanoyltransferase (HMR_3505): CoA + 3-oxopristanoyl-CoA => 4,8,12-trimethyltridecanoyl-CoA + propanoyl-CoA [peroxisome]. Genes: ACAA1 or MYO5B. EC 2.3.1.176
- Acetyl Coenzyme A C-Acyltransferase (HMR_3205): 3-oxopentanoyl-CoA + CoA => acetyl-CoA + propanoyl-CoA [mitochondrion]. Genes: HADHA or HADHB or ACAA2. EC 2.3.1.16, 2.3.1.9
- Very-Long-Chain 3-Oxoacyl Coenzyme A Synthase (HMR_2215): tetracosanoyl-CoA + malonyl-CoA + H(+) => 3-oxohexacosanoyl-CoA + CoA + CO2 [cytoplasm]. Genes: ELOVL2 or ELOVL5 or ELOVL6 or ELOVL1 or ELOVL3 or ELOVL4 or ELOVL7. EC 2.3.1.199
- Acetyl Coenzyme A C-Acyltransferase (HMR_3345): 3-oxo-(9Z-octadecenoyl)-CoA + CoA => (7Z)-hexadecenoyl-CoA + acetyl-CoA [peroxisome]. Genes: ACAA1 or MYO5B. EC 2.3.1.16
- Acetyl Coenzyme A C-Acyltransferase (HMR_3229): 3-oxo-(9Z-octadecenoyl)-CoA + CoA => (7Z)-hexadecenoyl-CoA + acetyl-CoA [mitochondrion]. Genes: HADHA or HADHB or ACAA2. EC 2.3.1.16
- Acetyl Coenzyme A C-Acyltransferase (HMR_3349): 3-oxo-(7Z-hexadecenoyl)-CoA + CoA => (5Z)-tetradecenoyl-CoA + acetyl-CoA [peroxisome]. Genes: ACAA1 or MYO5B. EC 2.3.1.16
- Acetyl Coenzyme A C-Acyltransferase (HMR_3233): 3-oxo-(7Z-hexadecenoyl)-CoA + CoA => (5Z)-tetradecenoyl-CoA + acetyl-CoA [mitochondrion]. Genes: HADHA or HADHB or ACAA2. EC 2.3.1.16
- Acetyl Coenzyme A C-Acyltransferase (HMR_3247): 3-oxo-(11Z)-octadecenoyl-CoA + CoA => acetyl-CoA + (9Z)-hexadecenoyl-CoA [mitochondrion]. Genes: HADHA or HADHB or ACAA2. EC 2.3.1.16
- Production of Decanoylcarnitine (C100CPT1): decanoyl-CoA + (R)-carnitine <=> O-decanoyl-(R)-carnitine + CoA [cytoplasm]. Genes: CPT1C or CPT1A or CPT1B. EC 2.3.1.21
- Carnitine O-Palmitoyltransferase (HMR_2608/TTDCPT1): tetradecanoyl-CoA + (R)-carnitine <=> CoA + O-tetradecanoyl-(R)-carnitine [cytoplasm]. Genes: CPT1C or CPT1A or CPT1B. EC 2.3.1.21
- Carnitine O-Acetyltransferase (HMR_2610/TTDCPT2): tetradecanoyl-CoA + (R)-carnitine <=> CoA + O-tetradecanoyl-(R)-carnitine [mitochondrion]. Genes: CPT2 or CPT2 or CRAT. EC 2.3.1.21, 2.3.1.7
- Esterification of Of Hexanoylcoa for Transport into Cytosol (C6COAt): hexanoyl-CoA + (R)-carnitine <=> CoA + O-hexanoyl-(R)-carnitine [peroxisome]. Genes: CROT. EC 2.3.1.137
- Production of Hexanoylcarnitine (C60CPT1): hexanoyl-CoA + (R)-carnitine <=> CoA + O-hexanoyl-(R)-carnitine [cytoplasm]. Genes: CPT1C or CPT1A or CPT1B. EC 2.3.1.137, 2.3.1.7
- Succinyl Coenzyme A:Glycine C-Succinyl-Transferase (Decarboxylating) (r0196): succinyl-CoA + H(+) + glycine <=> CoA + 2-amino-3-oxoadipic acid [mitochondrion]. Genes: ALAS1 or ALAS2. EC 2.3.1.37
- B-ketoacyl synthetase (palmitate, n-C16:0) (KAS8): acetyl-CoA + 7 malonyl-CoA + 14 NADPH + 20 H(+) => hexadecanoate + 8 CoA + 14 NADP(+) + 7 CO2 + 6 H2O [cytoplasm]. Genes: FASN or (ELOVL2 and ELOVL5 and ELOVL6 and FASN). EC 2.3.1.41, 2.3.1.85
- Alkyl glycerol phosphocholine acetyl transferase (PAFS): acetyl-CoA + a 1-O-alkyl-sn-glycero-3-phosphocholine => a 1-O-alkyl-2-acetyl-sn-glycero-3-phosphocholine + CoA [cytoplasm]. EC 2.3.1.67
- Acetyl-CoA:enzyme N6-(dihydrolipoyl)lysine S-acetyltransferase Glycolysis / Gluconeogenesis / Alanine and aspartate metabolism / Pyruvate metabolism (r0555): CoA + (R)-S(6)-acetyldihydrolipoamide => acetyl-CoA + (R)-dihydrolipoamide [mitochondrion]. Genes: DLAT. EC 2.3.1.12
- Acetyl CoA C acyltransferase decanoyl CoA peroxisomal (ACACT5p): CoA + 3-oxododecanoyl-CoA => decanoyl-CoA + acetyl-CoA [peroxisome]. Genes: ACAA1. EC 2.3.1.16, 2.3.1.9
- Acetyl-CoA C-acyltransferase (C12:0) (ACACT5m): decanoyl-CoA + acetyl-CoA <=> CoA + 3-oxododecanoyl-CoA [mitochondrion]. Genes: (HADHB and ACAA1) or (HADHB and ACAA2). EC 2.3.1.16, 2.3.1.9
- Carnitine O-acetyltransferase, endolasmic reticulum (CSNATer): acetyl-CoA + (R)-carnitine <=> CoA + O-acetyl-(R)-carnitine [endoplasmic reticulum]. Genes: CRAT. EC 2.3.1.7
- Carnitine O acetyltransferase reverse direction peroxisomal (CSNATp): acetyl-CoA + (R)-carnitine <=> CoA + O-acetyl-(R)-carnitine [peroxisome]. Genes: CRAT. EC 2.3.1.7
- Carnitine O acetyltransferase (CSNATr): acetyl-CoA + (R)-carnitine <=> CoA + O-acetyl-(R)-carnitine [cytoplasm]. Genes: CRAT. EC 2.3.1.7
- Carnitine O aceyltransferase mitochondrial (CSNATm): acetyl-CoA + (R)-carnitine <=> CoA + O-acetyl-(R)-carnitine [mitochondrion]. Genes: CRAT. EC 2.3.1.7
- Dihydrolipoyllysine-residue (2-methylpropanoyl)transferase, Isobutyryl-CoA forming (DHRT_ibcoa): CoA + S(8)-(2-methylpropanoyl)dihydrolipoamide => 2-methylpropanoyl-CoA + (R)-dihydrolipoamide [mitochondrion]. Genes: DBT. EC 2.3.1.168
- 3-methylbutanoyl-CoA:enzyme N6-(dihydrolipoyl)lysine S-(3-methylbutanoyl)transferase Valine, leucine and isoleucine degradation (r0656): CoA + S(8)-(3-methylbutanoyl)dihydrolipoamide => 3-methylbutanoyl-CoA + (R)-dihydrolipoamide [mitochondrion]. Genes: DBT. EC 2.3.1.168
- Acyl Coenzyme A:Cholesterol O-Acyltransferase (HMR_3668): (4Z,7Z,10Z,13Z,16Z,19Z)-docosahexaenoyl-CoA + cholesterol => cholesteryl (4Z,7Z,10Z,13Z,16Z,19Z)-docosahexaenoate + CoA [endoplasmic reticulum]. Genes: SOAT1 or SOAT2. EC 2.3.1.26
- Production of Dodecanoylcarnitine (C120CPT1/HMR_2602): dodecanoyl-CoA + (R)-carnitine <=> CoA + O-dodecanoyl-R-carnitine [cytoplasm]. Genes: CPT1C or CPT1A or CPT1B. EC 2.3.1.21
- Carnitine O-Acetyltransferase (HMR_2604): dodecanoyl-CoA + (R)-carnitine <=> CoA + O-dodecanoyl-R-carnitine [mitochondrion]. Genes: CPT2 or CRAT. EC 2.3.1.21
- Sterol O-Acyltransferase (r1166): octadecanoyl-CoA + cholesterol => CoA + cholesteryl octadecanoate [endoplasmic reticulum]. Genes: SOAT1 or SOAT2. EC 2.3.1.26
- Very-Long-Chain 3-Oxoacyl Coenzyme A Synthase (HMR_2190): malonyl-CoA + hexadecanoyl-CoA + H(+) => 3-oxooctadecanoyl-CoA + CoA + CO2 [cytoplasm]. Genes: ELOVL2 or ELOVL5 or ELOVL6 or ELOVL1 or ELOVL3 or ELOVL4 or ELOVL7. EC 2.3.1.199
- Acetyl-CoA:acetyl-CoA C-acetyltransferase (ACACT1x): 2 acetyl-CoA => acetoacetyl-CoA + CoA [peroxisome]. Genes: ACAT2. EC 2.3.1.9
- Acetyl-CoA C-acetyltransferase (ACACT1r): acetoacetyl-CoA + CoA <=> 2 acetyl-CoA [cytoplasm]. Genes: ACAT2. EC 2.3.1.9
- Acetyl CoA C acetyltransferase mitochondrial (ACACT1m): 2 acetyl-CoA => acetoacetyl-CoA + CoA [mitochondrion]. Genes: (HADHA and HADHB) or ACAT1. EC 2.3.1.9, 2.3.1.16
- Acetyl-CoA C-acyltransferase (ACACT10m): acetyl-CoA + propanoyl-CoA <=> 2-methyl-3-oxobutanoyl-CoA + CoA [mitochondrion]. Genes: HADHB or ACAA2 or ACAT1. EC 2.3.1.9, 2.3.1.16
- Acetyl Coenzyme A C-Acyltransferase (HMR_3097): 3-oxooctanoyl-CoA + CoA => hexanoyl-CoA + acetyl-CoA [peroxisome]. Genes: ACAA1 or MYO5B. EC 2.3.1.16, 2.3.1.9
- Hexanoyl Coenzyme A:Acetyl Coenzyme A C-Acyltransferase (r0732): 3-oxooctanoyl-CoA + CoA => hexanoyl-CoA + acetyl-CoA [mitochondrion]. Genes: (HADHB and ACAA1) or (HADHB and ACAA2). EC 2.3.1.16, 2.3.1.9
- Acetyl CoA C acetyltransferase octanoyl CoA peroxisomal (ACACT4p): 3-oxodecanoyl-CoA + CoA => octanoyl-CoA + acetyl-CoA [peroxisome]. Genes: ACAA1. EC 2.3.1.16, 2.3.1.9
- Acetyl-CoA C-acyltransferase (C10:0) (ACACT4m): octanoyl-CoA + acetyl-CoA <=> 3-oxodecanoyl-CoA + CoA [mitochondrion]. Genes: (HADHB and ACAA1) or (HADHB and ACAA2). EC 2.3.1.16, 2.3.1.9
- Acetyl CoA C acetyltransferase dodecanoyl peroxisomal (ACACT6p): 3-oxotetradecanoyl-CoA + CoA => dodecanoyl-CoA + acetyl-CoA [peroxisome]. Genes: ACAA1. EC 2.3.1.16, 2.3.1.9
- Acetyl-CoA C-acyltransferase (C14:0) (ACACT6m): dodecanoyl-CoA + acetyl-CoA <=> 3-oxotetradecanoyl-CoA + CoA [mitochondrion]. Genes: (HADHB and ACAA1) or (HADHB and ACAA2). EC 2.3.1.16, 2.3.1.9
- Acetyl CoA acyltransferase tetradecanoyl CoA peroxisomal (ACACT7p): 3-oxohexadecanoyl-CoA + CoA => acetyl-CoA + tetradecanoyl-CoA [peroxisome]. Genes: ACAA1. EC 2.3.1.16, 2.3.1.155, 2.3.1.9
- Acetyl-CoA C-acyltransferase (C16:0) (ACACT7m): acetyl-CoA + tetradecanoyl-CoA <=> 3-oxohexadecanoyl-CoA + CoA [mitochondrion]. Genes: (HADHB and ACAA1) or (HADHB and ACAA2). EC 2.3.1.16, 2.3.1.155, 2.3.1.9
- Acetyl CoA acyltransferase hexadecanoyl CoA peroxisomal (ACACT8p): 3-oxooctadecanoyl-CoA + CoA => acetyl-CoA + hexadecanoyl-CoA [peroxisome]. Genes: ACAA1. EC 2.3.1.16
- Beta-ketoacyl CoA thiolase (18:0) (KAT180_m): 3-oxooctadecanoyl-CoA + CoA => acetyl-CoA + hexadecanoyl-CoA [mitochondrion]. Genes: HADHA or HADHB or ACAA2. EC 2.3.1.16
- ATP-Citrate lyase (ACITL): citrate + CoA + ATP => acetyl-CoA + ADP + oxaloacetate + phosphate [cytoplasm]. Genes: ACLY. EC 2.3.3.8
- 5 aminolevulinate synthase (ALASm): succinyl-CoA + H(+) + glycine => CoA + CO2 + 5-aminolevulinate [mitochondrion]. Genes: ALAS1 or ALAS2 or GCAT. EC 2.3.1.37
- Palmitoyl-CoA:L-carnitine O-palmitoyltransferase Fatty acid metabolism (r0434): (R)-carnitine + hexadecanoyl-CoA <=> CoA + O-hexadecanoyl-(R)-carnitine [endoplasmic reticulum]. Genes: CPT1A and CPT2. EC 2.3.1.21
- Palmitoyl-CoA:L-carnitine O-palmitoyltransferase Fatty acid metabolism (r0437): (R)-carnitine + hexadecanoyl-CoA <=> CoA + O-hexadecanoyl-(R)-carnitine [peroxisome]. Genes: CPT1A and CPT2. EC 2.3.1.21
- Carnitine O-palmitoyltransferase (C160CPT1): (R)-carnitine + hexadecanoyl-CoA <=> CoA + O-hexadecanoyl-(R)-carnitine [cytoplasm]. Genes: CPT1C or CPT1A or CPT1B. EC 2.3.1.21
- C160 transport into the mitochondria (C160CPT2): (R)-carnitine + hexadecanoyl-CoA <=> CoA + O-hexadecanoyl-(R)-carnitine [mitochondrion]. Genes: CPT1A or CPT2. EC 2.3.1.21
- Carnitine O-aceyltransferase, peroxisomal (CSNAT3x): (R)-carnitine + propanoyl-CoA <=> O-propanoyl-(R)-carnitine + CoA [peroxisome]. Genes: CRAT. EC 2.3.1.7
- Production of propionylcarnitine (C30CPT1): (R)-carnitine + propanoyl-CoA <=> O-propanoyl-(R)-carnitine + CoA [cytoplasm]. Genes: CPT1C or CPT1A or CPT1B. EC 2.3.1.7
- Carnitine O-aceyltransferase, mitochondrial (CSNAT2m): (R)-carnitine + propanoyl-CoA <=> O-propanoyl-(R)-carnitine + CoA [mitochondrion]. Genes: CRAT. EC 2.3.1.7
- Octanoyl-CoA:L-carnitine O-octanoyltransferase (r0637): octanoyl-CoA + (R)-carnitine => CoA + O-octanoyl-(R)-carnitine [peroxisome]. Genes: CROT. EC 2.3.1.137
- Production of octanoylcarnitine (C80CPT1): octanoyl-CoA + (R)-carnitine <=> CoA + O-octanoyl-(R)-carnitine [cytoplasm]. Genes: CPT1C or CPT1A or CPT1B. EC 2.3.1.137, 2.3.1.7
- Octanoyl-CoA:L-carnitine O-octanoyltransferase (r0636): octanoyl-CoA + (R)-carnitine <=> CoA + O-octanoyl-(R)-carnitine [mitochondrion]. Genes: CROT. EC 2.3.1.137
- Choline O-acetyltransferase (CHAT): acetyl-CoA + choline <=> CoA + acetylcholine [cytoplasm]. Genes: CHAT. EC 2.3.1.6
- Choline O-acetyltransferase (CHATn): acetyl-CoA + choline <=> CoA + acetylcholine [nucleus]. Genes: CHAT. EC 2.3.1.6
- Citrate synthase (CSm): acetyl-CoA + oxaloacetate + H2O => citrate + CoA + H(+) [mitochondrion]. Genes: CS. EC 2.3.3.1
- (S)-2-methylbutanoyl-CoA:enzyme N6-(dihydrolipoyl)lysine S-(2-methylbutanoyl)transferase Valine, leucine and isoleucine degradation (r0604): CoA + S(8)-(2-methylbutanoyl)dihydrolipoamide => (R)-dihydrolipoamide + (2S)-2-methylbutanoyl-CoA [mitochondrion]. Genes: DBT. EC 2.3.1.168
- Fatty acyl CoA synthase n C100CoA (FAS100COA): octanoyl-CoA + malonyl-CoA + 2 NADPH + 3 H(+) => decanoyl-CoA + CoA + 2 NADP(+) + CO2 + H2O [cytoplasm]. Genes: FASN or (ELOVL2 and ELOVL5 and ELOVL6 and FASN). EC 2.3.1.86
- Fatty acyl CoA synthase n C120CoA (FAS120COA): decanoyl-CoA + malonyl-CoA + 2 NADPH + 3 H(+) => dodecanoyl-CoA + CoA + 2 NADP(+) + CO2 + H2O [cytoplasm]. Genes: FASN or (ELOVL2 and ELOVL5 and ELOVL6 and FASN). EC 2.3.1.86
- Fatty acyl CoA synthase n C140CoA (FAS140COA): dodecanoyl-CoA + malonyl-CoA + 2 NADPH + 3 H(+) => tetradecanoyl-CoA + CoA + 2 NADP(+) + CO2 + H2O [cytoplasm]. Genes: FASN or (ELOVL2 and ELOVL5 and ELOVL6 and FASN). EC 2.3.1.86
- Fatty acyl CoA synthase n C160CoA (FAS160COA): tetradecanoyl-CoA + malonyl-CoA + 2 NADPH + 3 H(+) => hexadecanoyl-CoA + CoA + 2 NADP(+) + CO2 + H2O [cytoplasm]. Genes: FASN or (ELOVL2 and ELOVL5 and ELOVL6 and FASN). EC 2.3.1.86
- Fatty acid synthase n C180 (FAS180): hexadecanoate + malonyl-CoA + 2 NADPH + 3 H(+) => CoA + 2 NADP(+) + CO2 + octadecanoate + H2O [cytoplasm]. EC 2.3.1.85
- Fatty acyl CoA synthase n C180CoA (FAS180COA): malonyl-CoA + hexadecanoyl-CoA + 2 NADPH + 3 H(+) => octadecanoyl-CoA + CoA + 2 NADP(+) + CO2 + H2O [cytoplasm]. Genes: FASN or (ELOVL2 and ELOVL5 and ELOVL6 and FASN). EC 2.3.1.86
- Fatty acyl CoA synthase n C80CoA lumped reaction (FAS80COA_L): acetyl-CoA + 3 malonyl-CoA + 6 NADPH + 9 H(+) => octanoyl-CoA + 3 CoA + 6 NADP(+) + 3 CO2 + 3 H2O [cytoplasm]. Genes: FASN. EC 2.3.1.86
- Bile acid Coenzyme A: amino acid N-acyltransferase (BAAT3x/BAAT4x_cho): chenodeoxycholoyl-CoA + glycine => CoA + glycochenodeoxycholate + H(+) [peroxisome]. Genes: BAAT. EC 2.3.1.65
- Glycine N-choloyltransferase (r0797): CoA + glycochenodeoxycholate + H(+) <=> chenodeoxycholoyl-CoA + glycine [cytoplasm]. Genes: BAAT. EC 2.3.1.65
- Aspartate N-acetyltransferase, mitochondrial (ASPNATm): acetyl-CoA + L-aspartate => CoA + N-acetyl-L-aspartate + H(+) [mitochondrion]. EC 2.3.1.17
- 2-methylcitrate synthase (MCITS): propanoyl-CoA + oxaloacetate + H2O => CoA + 2-methylcitrate + H(+) [cytoplasm]. EC 2.3.3.5
- N acetylglucosamine 6 phosphate synthase (ACGAM6PS): acetyl-CoA + alpha-D-glucosamine 6-phosphate => CoA + N-acetyl-beta-D-glucosamine 6-phosphate + H(+) [cytoplasm]. Genes: GNPNAT1. EC 2.3.1.4
- N acteylglutamate synthase mitochondrial (ACGSm): acetyl-CoA + L-glutamate => CoA + N-acetyl-L-glutamate + H(+) [mitochondrion]. Genes: NAGS. EC 2.3.1.1
- Palmitoyl-CoA:L-carnitine O-palmitoyltransferase Fatty acid metabolism (r0444): (R)-carnitine + (9Z)-hexadecenoyl-CoA => CoA + Hexadecenoyl carnitine [endoplasmic reticulum]. Genes: CPT1A and CPT2. EC 2.3.1.21
- Carnitine O-palmitoyltransferase (C161CPT1): (R)-carnitine + (9Z)-hexadecenoyl-CoA <=> CoA + Hexadecenoyl carnitine [cytoplasm]. Genes: CPT1C or CPT1A or CPT1B. EC 2.3.1.21
- C161 transport into the mitochondria (C161CPT2): (R)-carnitine + (9Z)-hexadecenoyl-CoA <=> CoA + Hexadecenoyl carnitine [mitochondrion]. Genes: CPT2. EC 2.3.1.21
- Palmitoyl-CoA:L-carnitine O-palmitoyltransferase Fatty acid metabolism (r0441): (5Z,8Z,11Z,14Z)-eicosatetraenoyl-CoA + (R)-carnitine <=> CoA + arachidonoyl-L-carnitine [endoplasmic reticulum]. Genes: CPT1A and CPT2. EC 2.3.1.21
- Palmitoyl-CoA:L-carnitine O-palmitoyltransferase Fatty acid metabolism (r0443): (5Z,8Z,11Z,14Z)-eicosatetraenoyl-CoA + (R)-carnitine => CoA + arachidonoyl-L-carnitine [peroxisome]. Genes: CPT1A and CPT2. EC 2.3.1.21
- Carnitine C20:4 transferase (C204CPT1): (5Z,8Z,11Z,14Z)-eicosatetraenoyl-CoA + (R)-carnitine <=> CoA + arachidonoyl-L-carnitine [cytoplasm]. Genes: CPT1C or CPT1A or CPT1B. EC 2.3.1.21
- Arachidonic acid transport into the mitochondria (C204CPT2): (5Z,8Z,11Z,14Z)-eicosatetraenoyl-CoA + (R)-carnitine <=> CoA + arachidonoyl-L-carnitine [mitochondrion]. Genes: CPT2. EC 2.3.1.21
